One subsystem of EMBL GEMs Planctopirus limnophila DSM 3776, a genome-scale metabolic model of Planctopirus limnophila DSM 3776: 3 reactions and 2 genes.
The model file names no subsystems; reactions are grouped by the subsystem or pathway that their identifiers have in BiGG, VMH, KEGG or MetaCyc, so a group may be only a fragment of its pathway.

- H2O + (R)-S-Lactoylglutathione → Reduced glutathione + H+ + D-Lactate in the cytosol. Hydroxyacylglutathione hydrolase (EC 3.1.2.6), encoded by WP_013109449.1.
- Dihydroxyacetone phosphate → Methylglyoxal + Phosphate in the cytosol. Methylglyoxal synthase (EC 4.2.3.3), spontaneous (no gene).
- H+ + Methylglyoxal + Nicotinamide adenine dinucleotide phosphate - reduced → Acetol + Nicotinamide adenine dinucleotide phosphate in the cytosol. Aldose reductase (methylglyoxal) (EC 1.1.1.-), encoded by WP_086003211.1.

Genes: WP_086003211.1, WP_013109449.1

Subsystem: Methylglyoxal Metabolism